# K4CA57
Organism: Solanum lycopersicum

Ligands in cell-cell communication lists:
- B2LW68: listed by PlantPhoneDB; from orthologs
- K4C9L4: listed by PlantPhoneDB; from orthologs
- K4CQJ6: listed by PlantPhoneDB; from orthologs
- K4D3J1: listed by PlantPhoneDB; from orthologs